A KEGG organism pathway
Organism: Thermospira aquatica (Prokaryotes > Bacteria > Spirochaetota > Thermospira)
Genes are placed on KEGG's reference pathway by orthology. The organism may not use every step.
Only part of this genome's gene assignments is listed here.

## Reaction sequence 1
(1) L-Glutamate => L-Glutamyl 5-phosphate. ATP + L-Glutamate <=> ADP + L-Glutamyl 5-phosphate (R00239, EC 2.7.2.11). Catalysed by glutamate 5-kinase: proB (KDW03_07195).
(2) L-Glutamyl 5-phosphate => L-Glutamate 5-semialdehyde. L-Glutamate 5-semialdehyde + Orthophosphate + NADP+ <=> L-Glutamyl 5-phosphate + NADPH + H+ (R03313, EC 1.2.1.41). Catalysed by glutamate-5-semialdehyde dehydrogenase: KDW03_04010.
(3) L-Glutamate 5-semialdehyde <=> (S)-1-Pyrroline-5-carboxylate. L-Glutamate 5-semialdehyde <=> (S)-1-Pyrroline-5-carboxylate + H2O (R03314). Non-enzymatic.
(4) (S)-1-Pyrroline-5-carboxylate <=> L-Proline. L-Proline + NADP+ <=> (S)-1-Pyrroline-5-carboxylate + NADPH + H+ (R01251, EC 1.5.1.2). Catalysed by pyrroline-5-carboxylate reductase: proC (KDW03_06295).

## Further reactions
  L-Arginine => Agmatine. L-Arginine <=> Agmatine + CO2 (R00566, EC 4.1.1.19). Catalysed by arginine decarboxylase: speA (KDW03_04805).
  (S)-1-Pyrroline-5-carboxylate <=> L-Proline. L-Proline + NAD+ <=> (S)-1-Pyrroline-5-carboxylate + NADH + H+ (R01248, EC 1.5.1.2). Catalysed by pyrroline-5-carboxylate reductase: proC.
  Agmatine => N-Carbamoylputrescine. Agmatine + H2O <=> N-Carbamoylputrescine + Ammonia (R01416, EC 3.5.3.12). Catalysed by agmatine deiminase: KDW03_01060.
  N-Carbamoylputrescine => Putrescine. N-Carbamoylputrescine + H2O <=> Putrescine + CO2 + Ammonia (R01152, EC 3.5.1.53). Catalysed by N-carbamoylputrescine amidase: KDW03_01055.
  Agmatine => N1-[(S)-3-amino-3-carboxypropyl]agmatine. N1-[(S)-3-amino-3-carboxypropyl]agmatine + NADP+ + H2O <=> Agmatine + L-Aspartate 4-semialdehyde + NADPH + H+ (R13291, EC 1.5.1.55). Catalysed by carboxyaminopropylagmatine dehydrogenase: KDW03_04810.
  N1-[(S)-3-amino-3-carboxypropyl]agmatine => N1-(3-Aminopropyl)agmatine. N1-[(S)-3-amino-3-carboxypropyl]agmatine <=> N1-(3-Aminopropyl)agmatine + CO2 (R13284, EC 4.1.1.127). Catalysed by carboxyaminopropylagmatine decarboxylase: nspC (KDW03_04815).
  L-1-Pyrroline-3-hydroxy-5-carboxylate => Hydroxyproline. Hydroxyproline + NAD+ <=> L-1-Pyrroline-3-hydroxy-5-carboxylate + NADH + H+ (R03291, EC 1.5.1.2). Catalysed by pyrroline-5-carboxylate reductase: proC.
  L-1-Pyrroline-3-hydroxy-5-carboxylate => Hydroxyproline. Hydroxyproline + NADP+ <=> L-1-Pyrroline-3-hydroxy-5-carboxylate + NADPH + H+ (R03293, EC 1.5.1.2). Catalysed by pyrroline-5-carboxylate reductase: proC.
  L-erythro-4-Hydroxyglutamate => (4R)-4-Hydroxy-2-oxoglutarate. L-erythro-4-Hydroxyglutamate + 2-Oxoglutarate <=> (4R)-4-Hydroxy-2-oxoglutarate + L-Glutamate (R05052, EC 2.6.1.1). Catalysed by aspartate aminotransferase: KDW03_11980.

The pathway described above: Arginine and proline metabolism - Thermospira aquatica
KEGG pathway taqu00330
Class: Metabolism > Amino acid metabolism

## Modules complete in this genome
  Proline biosynthesis, glutamate => proline (M00015)
